A KEGG organism pathway
Organism: Denitratisoma oestradiolicum (Prokaryotes > Bacteria > Betaproteobacteria > Denitratisoma)
The steps and any description are KEGG's general ones. This genome's genes are matched to them by orthology.

Genes:
  ppiB (DENOEST_2353): peptidyl-prolyl cis-trans isomerase precursor (PPIase) (Rotamase) [K03767; EC 5.2.1.8]

The pathway described above: Viral life cycle - HIV-1 - Denitratisoma oestradiolicum
KEGG pathway doe03250
Class: Genetic Information Processing > Information processing in viruses
